Organism: Euhalothece natronophila Z-M001. Proteins placed by automatic annotation (unreviewed entries).

Sub-pathway: L-leucine from 3-methyl-2-oxobutanoate
Step 1 of 4: 2-isopropylmalate synthase (EC 2.3.3.13). Genes: leuA (FRE64_02635, A0A5B8NI98)
  3-methyl-2-oxobutanoate + acetyl-CoA + H2O = (2S)-2-isopropylmalate + CoA + H(+) [RHEA:21524]
Step 2 of 4: 3-isopropylmalate dehydratase (EC 4.2.1.33). Genes: leuD (FRE64_02900, A0A5B8NJ33), leuC (FRE64_02905, A0A5B8NLF9)
  (2R,3S)-3-isopropylmalate = (2S)-2-isopropylmalate [RHEA:32287]
Step 3 of 4: 3-isopropylmalate dehydrogenase (EC 1.1.1.85). Genes: leuB (FRE64_05675, A0A5B8NKI2)
  (2R,3S)-3-isopropylmalate + NAD(+) = 4-methyl-2-oxopentanoate + CO2 + NADH [RHEA:32271]

Pathway: L-leucine biosynthesis (amino-acid biosynthesis) in Euhalothece natronophila Z-M001.
